DTMP biosynthesis via salvage pathway in Celeribacter persicus

Class: Pyrimidine metabolism. Proteins placed by automatic annotation (unreviewed entries).

Sub-pathway: dTMP from thymine
Step 1 of 2: thymidine phosphorylase (EC 2.4.2.4); pyrimidine-nucleoside phosphorylase (EC 2.4.2.2). Genes: deoA (C8N42_101153, A0A2T5HVM0)
  thymidine + phosphate = 2-deoxy-alpha-D-ribose 1-phosphate + thymine [RHEA:16037]
